ammonium transport

Organism: Oropetium thomaeum
Source: OthomaeumCyc enzyme list, placed on PMN pathways by enzyme name (computationally predicted pathway/genome database)

Reaction steps:
1. ammonium [out] => ammonium [in]
   enzyme: ammonium transporter, encoded by Oropetium_20150105_12925, Oropetium_20150105_07568, Oropetium_20150105_04828, Oropetium_20150105_27386

Genes (4): Oropetium_20150105_12925, Oropetium_20150105_07568, Oropetium_20150105_04828, Oropetium_20150105_27386

Identifier: PWY-5986
Pathway class: Nitrogen Compound Metabolism; Transport
Evidence in the reference record: experimental
References: PMID 17026539

Summary (from the reference record of this pathway):
Ammonium transport is necessary to transport ammonium from the soil into the root plasma. They play a role in making available ammonium for several metabolic processes, like the conversion of glycine to serine in the photorespiratory nitrogen cycle, deamination of pheylalanine, and degradation of amino acids. The protonated form of ammonium is the one that is available from the soil. It is common in the cytosol, mitochondria, vacoules and in the phloem and xylem of plants. Physiological studies have shown that there are two types of ammonium transporters, HAT and LAT i.e high and low affinity transporters in plants [PMID 1261225]. The expression of these transporters in shoots and roots indicate that they could be involved in intracellular transport within the plant in addition to transporting ammonium from the soil across the root plasma membrane [PMID 14701935]. These are transmembrane proteins belonging to ammonium transporter/methylamine permease/rhesus (AMT/MEP/Rh) protein family, present in all organisms [PMID 17026539].
